DTDP-L-rhamnose biosynthesis in Polaribacter haliotis

Class: Carbohydrate biosynthesis. Proteins placed by automatic annotation (unreviewed entries).

Member: dTDP-4-dehydrorhamnose 3,5-epimerase (EC 5.1.3.13). Genes: rfbC (H9I45_09960, A0A7L8ACH1)
  dTDP-4-dehydro-6-deoxy-alpha-D-glucose = dTDP-4-dehydro-beta-L-rhamnose [RHEA:16969]
Member: dTDP-4-dehydrorhamnose reductase (EC 1.1.1.133). Genes: H9I45_14825 (A0A7L8AF08)
  dTDP-beta-L-rhamnose + NADP(+) = dTDP-4-dehydro-beta-L-rhamnose + NADPH + H(+) [RHEA:21796]
